Organism: Mus musculus
Source: Rat Genome Database disease ontology annotations
Evidence codes: ISO sequence orthology

Genes annotated directly (1):
- Col9a2 (collagen, type IX, alpha 2): ISO from CTD; ISO from OMIM; ISO from ClinVar PMID:10364514

Disease: multiple epiphyseal dysplasia 2
A multiple epiphyseal dysplasia due to collagen 9 anomaly that has material basis in heterozygous mutation in the COL9A2 gene on chromosome 1p34.
Identifier: DOID:0070298
Synonyms: EDM2
Parent terms: is a autosomal dominant disease; is a multiple epiphyseal dysplasia due to collagen 9 anomaly
